Tryptophan biosynthesis

Organism: Chenopodium quinoa
Source: Plant Reactome R-CQI-1119494; GO: L-tryptophan biosynthetic process (GO:0000162)

Inferred computationally, by protein orthology, from the curated rice pathway; names of forms and residue numbers follow that pathway's proteins.

Parent pathway: Amino acid biosynthesis

Steps in order:

1. Anthranilate synthase
L-Gln + chorismate => L-Glu + PYR + anthranilate
Takes place in: chloroplast
Enzyme or catalyst: anthranilate synthase, anthranilate synthase activity (EC 4.1.3.27)
Where:
  L-Gln = L-glutamine zwitterion
  chorismate = chorismic acid
  L-Glu = L-glutamate(1-)
  PYR = pyruvate
  anthranilate = anthranilic acid
  anthranilate synthase = complex of anthranilate synthase alpha subunit, Homologues of anthranilate synthase beta-subunit 1 (Os04g0463500)
  anthranilate synthase alpha subunit = any of Homologues of anthranilate synthase alpha-subunit (Os03g0264400), Homologues of Anthranilate synthase alpha-subunit (Os03g0826500)
  Homologues of anthranilate synthase alpha-subunit (Os03g0264400) = any of LOC110683436, LOC110688281, LOC110688286, LOC110683440
  Homologues of Anthranilate synthase alpha-subunit (Os03g0826500) = any of LOC110732265, LOC110722736
  Homologues of anthranilate synthase beta-subunit 1 (Os04g0463500) = any of LOC110714929, LOC110711610
Followed by: step 2

2. Anthranilate phosphoribosyltransferase
PRPP + anthranilate => N-(5'-phosphoribosyl)-anthranilate + PPi
Takes place in: chloroplast
Enzyme or catalyst: anthranilate phosphoribosyltransferase, anthranilate phosphoribosyltransferase activity (EC 2.4.2.18)
Where:
  PRPP = 5-O-phosphono-alpha-D-ribofuranosyl diphosphate
  N-(5'-phosphoribosyl)-anthranilate = N-(5-phospho-beta-D-ribosyl)anthranilic acid
  anthranilate phosphoribosyltransferase = any of Homologues of anthranilate phosphoribosyltransferase (Os02g0131200), LOC110700375
  Homologues of anthranilate phosphoribosyltransferase (Os02g0131200) = any of LOC110709223, LOC110712591
Followed by: step 3

3. Phosphoribosylanthranilate isomerase
N-(5'-phosphoribosyl)-anthranilate => 1-(o-carboxyphenylamino)-1'-deoxyribulose-5'-phosphate
Takes place in: chloroplast
Enzyme or catalyst: Homologues of phosphoribosylanthranilate isomerase (Os02g0266000), phosphoribosylanthranilate isomerase activity (EC 5.3.1.24)
Where:
  1-(o-carboxyphenylamino)-1'-deoxyribulose-5'-phosphate = 1-(2-carboxyphenylamino)-1-deoxy-D-ribulose 5-phosphate
  Homologues of phosphoribosylanthranilate isomerase (Os02g0266000) = any of AUR62028615, LOC110699287
Followed by: step 4

4. indole-3-glycerol-phosphate synthase
1-(o-carboxyphenylamino)-1'-deoxyribulose-5'-phosphate => CO2 + H2O + indole-3-glycerol-phosphate
Takes place in: chloroplast
Enzyme or catalyst: Homologues of indole-3-glycerol phosphate synthase (Os09g0255400), indole-3-glycerol-phosphate synthase activity (EC 4.1.1.48)
Where:
  indole-3-glycerol-phosphate = 1-C-(indol-3-yl)glycerol 3-phosphate
  Homologues of indole-3-glycerol phosphate synthase (Os09g0255400) = any of LOC110705575, LOC110724845, LOC110683155, LOC110728172
Followed by: step 5

5. Indole-3-glycerol-phosphate lyase
indole-3-glycerol-phosphate => D-glyceraldehyde-3-phosphate + indole
Takes place in: chloroplast
Enzyme or catalyst: tryptophan synthase, indole-3-glycerol-phosphate lyase activity (EC 4.1.2.8)
Where:
  D-glyceraldehyde-3-phosphate = glyceraldehyde 3-phosphate
  indole = 1H-indole
  tryptophan synthase = complex of LOC110734423, tryptophan synthase beta subunit
  tryptophan synthase beta subunit = any of LOC110721005, LOC110728153
Followed by: step 6

6. Tryptophan synthase
L-Ser + indole => H2O + L-Trp
Takes place in: chloroplast
Enzyme or catalyst: tryptophan synthase, tryptophan synthase activity (EC 4.2.1.20)
Where:
  L-Ser = L-serine zwitterion
  L-Trp = L-tryptophan zwitterion

Genes (20): AUR62028615, LOC110683155, LOC110683436, LOC110683440, LOC110688281, LOC110688286, LOC110699287, LOC110700375, LOC110705575, LOC110709223, LOC110711610, LOC110712591, LOC110714929, LOC110721005, LOC110722736, LOC110724845, LOC110728153, LOC110728172, LOC110732265, LOC110734423